Alpha-ribazole biosynthesis in Goekera deserti

Class: Nucleoside biosynthesis. Proteins placed by automatic annotation (unreviewed entries).

Sub-pathway: alpha-ribazole from 5,6-dimethylbenzimidazole
Step 1 of 2: nicotinate-nucleotide--dimethylbenzimidazole phosphoribosyltransferase (EC 2.4.2.21). Genes: cobT (G1H19_12930, A0A7K3WES7)
  5,6-dimethylbenzimidazole + nicotinate beta-D-ribonucleotide = alpha-ribazole 5'-phosphate + nicotinate + H(+) [RHEA:11196]
